Lysine metabolism in Micromonospora avicenniae DSM 45758
Subsystem of EMBL GEMs Micromonospora avicenniae DSM 45758, a genome-scale metabolic model of Micromonospora avicenniae DSM 45758. It holds 6 reactions and 4 genes.
The model file names no subsystems; reactions are grouped by the subsystem or pathway that their identifiers have in BiGG, VMH, KEGG or MetaCyc, so a group may be only a fragment of its pathway.

1. Lysine oxygenase, EC 1.13.12.2
   L-Lysine + O2 => CO2 + H+ + H2O + 5-Aminopentanamide  (cytosol)

2. APENTAMAH, EC 3.5.1.30
   H2O + 5-Aminopentanamide => 5-Aminopentanoate + Ammonia  (cytosol)
   Genes: WP_076467610.1

3. 5-aminopentanoate:2-oxoglutarate aminotransferase, EC 2.6.1.48
   2-Oxoglutarate + 5-Aminopentanoate <=> L-Glutamate + 5-Oxopentanoate  (cytosol)

4. Glutarate-semialdehyde:NAD+ oxidoreductase, EC 1.2.1.20
   H2O + NAD+ + 5-Oxopentanoate => 2 H+ + NADH + Glutarate  (cytosol)
   Genes: WP_076466503.1 or WP_076471229.1

5. Glutaryl-CoA synthetase, EC 6.2.1.6
   ATP + CoA + Glutarate => ADP + Phosphate + Glutaryl-CoA  (cytosol)

6. Glutaryl-CoA dehydrogenase (citosol), EC 1.3.99.7
   FAD + H+ + Glutaryl-CoA => Crotonoyl-CoA + CO2 + FADH2  (cytosol)
   Genes: WP_076470741.1

Genes: WP_076467610.1, WP_076470741.1, WP_076466503.1, WP_076471229.1